Pyridoxine 5'-phosphate biosynthesis in Streptomyces mangrovisoli

Class: Cofactor biosynthesis. Proteins placed by automatic annotation (unreviewed entries).

Sub-pathway: pyridoxine 5'-phosphate from D-erythrose 4-phosphate
Step 3 of 5: phosphoserine transaminase (EC 2.6.1.52). Genes: serC (WN71_000235, A0A1J4P5E7)
  O-phospho-L-serine + 2-oxoglutarate = 3-phosphooxypyruvate + L-glutamate [RHEA:14329]
  4-(phosphooxy)-L-threonine + 2-oxoglutarate = (R)-3-hydroxy-2-oxo-4-phosphooxybutanoate + L-glutamate [RHEA:16573]
